EMBL GEMs Oceanobacillus timonensis Marseille P3532: Exchange and demand reactions
Organism: Oceanobacillus timonensis Marseille P3532
187 reactions.

Boundary reactions, extracellular space, both ways: D-Glucose; H2O; 2-Dehydro-D-gluconate; H+; 2 Hydroxymethyl phenol; 2-Phosphoglycolate; D-Glycerate 2-phosphate; L-Leucine; 3-Methylbutanoic acid; 3-Phospho-D-glycerate; 4-Aminobenzoate; 4-Hydroxybenzaldehyde; 4-Hydroxybenzoate; L-Alanine; Chloride; Dextrin; L-Arabinose; L Arabinitol; Acetoacetate; Acetaldehyde; Acetate; Choline; N-Acetylneuraminate; Phosphate; Riboflavin; Adenosine; Ammonium; L-Malate; D-Alanyl-D-alanine; D-Alanine; L-Glutamine; Glycine; L-Serine; Allantoin; Cys-Gly; Maltose; D Arabinose; Fe3+; Arbutin; L-Lysine; L-Aspartate; Potassium; L-Proline; Cellobiose; Methanol; Alpha Methyl D glucoside; Beta Methylglucoside; R R 2 3 Butanediol; Butanesulfonate; Butyrate (n-C4:0); Benzaldehyde; Benzoate; Calcium; 1,5-Diaminopentane; Cellulose (n=4 repeating units); Choline sulfate; Citrate; Magnesium; Mn2+; Co2+; Zinc; Succinate; Formate; CO2; L-Carnitine; Cytosine; Crotonobetaine; Cu2+; Cu+; O2; L-Glutamate; Cytidine; Diacetyl; Deoxyadenosine; Decanoate (n-C10:0); Deoxycytidine; 2-Dehydro-3-deoxy-D-gluconate; D-Lactate; Deoxyribose; D-Serine; Deoxyuridine; Celluose (n=500 repeating units, beta-1,4 glc); D-Galacturonate; Ethanolamine; Ethanol; H2; Fe2+; Fe-enterobactin; D-Fructose; Fumarate; D-Galactose; L-Galactonate; D-Galactonate; Galactitol; D-Glucosamine; Reduced glutathione; D-Gluconate; D Gluconate; D-Glucuronate; Beta-1,3/1,4-glucan (Barley, n=1500, Glc beta1->3,4 Glc); Beta-1,3/1,4-glucan (Barley, n=6, Glc beta1->3,4 Glc); Beta-1,3/1,4-glucan (Barley, n=4, Glc beta1->3,4 Glc); Glycerol 3-phosphate; D-Glyceraldehyde; Glycine betaine; Glycolate; Glycerol; Oxidized glutathione; Hydrogen peroxide; Guanine; Hydrogen sulfide; 3-hydroxycinnamic acid; Protoheme; Hexanesulfonate; 4-Hydroxyphenylacetate; Hydroquinone; Hypoxanthine; Hexanoate (n-C6:0); Taurine; L-Isoleucine; Myo-Inositol; Lactose; L-alanine-L-glutamate; L-Lactate; D-Malate; Maltoheptaose; D-Mannose; Two linked disacharide pentapeptide murein units (uncrosslinked, middle of chain); Two disacharide linked murein units, pentapeptide crosslinked tetrapeptide (A2pm->D-ala) (middle of chain); Two disacharide linked murein units, pentapeptide corsslinked tripeptide (A2pm->A2pm) (middle of chain); Three linked disacharide pentapeptide murein units (uncrosslinked, middle of chain); Three disacharide linked murein units (pentapeptide crosslinked tetrapeptide (A2pm->D-ala) tetrapeptide corsslinked tetrapeptide (A2pm->D-ala)) (middle of chain); Two disacharide linked murein units, tetrapeptide corsslinked tetrapeptide (A2pm->D-ala) (middle of chain); Three disacharide linked murein units (tetrapeptide crosslinked tetrapeptide (A2pm->D-ala) & tetrapeptide corsslinked tetrapeptide (A2pm->D-ala)) (middle of chain); Two linked disacharide pentapeptide and tetrapeptide murein units (uncrosslinked, middle of chain); Two linked disacharide tetrapeptide murein units (uncrosslinked, middle of chain); Two linked disacharide tetrapeptide and tripeptide murein units (uncrosslinked, middle of chain); Two linked disacharide pentapeptide and tripeptide murein units (uncrosslinked, middle of chain); Melibiose; L-Methionine; L Methionine S oxide; D-Mannitol; Molybdate; Undecaprenyl-diphospho-N-acetylmuramoyl-(N-acetylglucosamine)-L-ala-D-glu-meso-2,6-diaminopimeloyl-D-ala-D-ala; Undecaprenyl diphosphate; Methanesulfonate; NMN; Nitrite; Nitrate; Nitric oxide.

Boundary reactions, extracellular space, both ways: Uridine; Undecaprenyl diphosphate galactose-rhamnose-mannose-abequose-acetyl; Octanoate (n-C8:0); Phosphoenolpyruvate; (R)-Pantothenate; Propionate (n-C3:0); Putrescine; Pyruvate; Sulfate; Urate; L-Tryptophan; L-Valine; Raffinose; Ribitol; Spermidine; Urea; D-Ribose; L-Rhamnose; Salmochelin-S4; Salicin; D-Sorbitol; Shikimate; Sulfur; Sucrose; L-tartrate; Thiamin; Thymidine; Toluene; Trehalose; Undecaprenyl phosphate; Uracil; Xanthine; D-Xylose; L-Xylulose.

Boundary reactions, cytosol, leaves the system: Bis-molybdopterin guanine dinucleotide; (2R,4S)-2-methyl-2,3,3,4-tetrahydroxytetrahydrofuran; Siroheme.